A KEGG organism pathway
Organism: Diaphorobacter sp. HDW4A (Prokaryotes > Bacteria > Betaproteobacteria > Diaphorobacter)
The steps and any description are KEGG's general ones. This genome's genes are matched to them by orthology.

[Genes]
- G7047_21090: MBOAT family protein [K19294]
- G7047_21080: twin-arginine translocation pathway signal [K19295]
- G7047_21085: cell division protein FtsQ [K19295]
- G7047_21105: cell division protein FtsQ [K19296]
- cysE (G7047_14965): serine O-acetyltransferase [K00640; EC 2.3.1.30]
- G7047_17845: serine acetyltransferase [K00640; EC 2.3.1.30]
- G7047_01290: glycosyltransferase family 2 protein [K16557; EC 2.4.-.-]
- G7047_18800: acyltransferase [K16568]
- G7047_06400: acyltransferase [K16568]

Name of this pathway: Exopolysaccharide biosynthesis - Diaphorobacter sp. HDW4A
KEGG pathway dih00543
Class: Metabolism > Glycan biosynthesis and metabolism
